A KEGG organism pathway
Organism: Pseudosulfitobacter pseudonitzschiae (Prokaryotes > Bacteria > Alphaproteobacteria > Pseudosulfitobacter)
Projected from a reference pathway through KEGG orthologs, so not all of it need apply to this organism.

Reaction sequence 1
1. Acetyl-CoA => Acetoacetyl-CoA. 2 Acetyl-CoA <=> CoA + Acetoacetyl-CoA (R00238, EC 2.3.1.9). Catalysed by acetyl-CoA C-acetyltransferase: paaJ (SULPSESMR1_00006), fadA (SULPSESMR1_02342), phbA (SULPSESMR1_02437), thlA (SULPSESMR1_02947), bktB (SULPSESMR1_03239), bktB (SULPSESMR1_04188).
2. Acetoacetyl-CoA => (R)-3-Hydroxybutanoyl-CoA. (R)-3-Hydroxybutanoyl-CoA + NADP+ <=> Acetoacetyl-CoA + NADPH + H+ (R01977, EC 1.1.1.36). Catalysed by acetoacetyl-CoA reductase: phbB (SULPSESMR1_02439).
3. (R)-3-Hydroxybutanoyl-CoA => Crotonoyl-CoA. (R)-3-Hydroxybutanoyl-CoA <=> Crotonoyl-CoA + H2O (R03027, EC 4.2.1.55). Catalysed by 3-hydroxybutyryl-CoA dehydratase: phaJ (SULPSESMR1_02408).
4. Crotonoyl-CoA => (2S)-Ethylmalonyl-CoA. (2S)-Ethylmalonyl-CoA + NADP+ <=> Crotonoyl-CoA + CO2 + NADPH + H+ (R09291, EC 1.3.1.85). Catalysed by crotonyl-CoA carboxylase/reductase: ccrA2 (SULPSESMR1_00409).
5. (2S)-Ethylmalonyl-CoA <=> (2R)-Ethylmalonyl-CoA (R09979, EC 5.1.99.1). Catalysed by methylmalonyl-CoA/ethylmalonyl-CoA epimerase: SULPSESMR1_00038.
6. (2R)-Ethylmalonyl-CoA <=> (2S)-Methylsuccinyl-CoA (R09292, EC 5.4.99.63). Catalysed by ethylmalonyl-CoA mutase: scpA (SULPSESMR1_00407).
7. (2S)-Methylsuccinyl-CoA => 2-Methylfumaryl-CoA. (2S)-Methylsuccinyl-CoA + Electron-transferring flavoprotein <=> 2-Methylfumaryl-CoA + Reduced electron-transferring flavoprotein (R09293, EC 1.3.8.12). Catalysed by (2S)-methylsuccinyl-CoA dehydrogenase: mcd (SULPSESMR1_02661).
8. 2-Methylfumaryl-CoA => L-erythro-3-Methylmalyl-CoA. L-erythro-3-Methylmalyl-CoA <=> 2-Methylfumaryl-CoA + H2O (R05076, EC 4.2.1.148). Catalysed by 2-methylfumaryl-CoA hydratase: mch (SULPSESMR1_00397).
9. L-erythro-3-Methylmalyl-CoA => Propanoyl-CoA + Glyoxylate. Propanoyl-CoA + Glyoxylate <=> L-erythro-3-Methylmalyl-CoA (R00934, EC 4.1.3.24). Catalysed by malyl-CoA/(S)-citramalyl-CoA lyase: mcl1 (SULPSESMR1_03496).
10. Glyoxylate <=> L-Malyl-CoA. L-Malyl-CoA <=> Acetyl-CoA + Glyoxylate (R00473, EC 4.1.3.24). Catalysed by malyl-CoA/(S)-citramalyl-CoA lyase: mcl1.
11. L-Malyl-CoA => (S)-Malate. L-Malyl-CoA + H2O <=> (S)-Malate + CoA (R10612, EC 3.1.2.30). Catalysed by (3S)-malyl-CoA thioesterase: mcl2 (SULPSESMR1_00394).
12. From the product of step 9: Propanoyl-CoA => (S)-Methylmalonyl-CoA. ATP + Propanoyl-CoA + HCO3- <=> ADP + Orthophosphate + (S)-Methylmalonyl-CoA (R01859, EC 6.4.1.3). Catalysed by propionyl-CoA carboxylase alpha subunit: accA1 (SULPSESMR1_00659); propionyl-CoA carboxylase beta subunit: pccB (SULPSESMR1_00653).
13. (S)-Methylmalonyl-CoA => (R)-Methylmalonyl-CoA. (R)-Methylmalonyl-CoA <=> (S)-Methylmalonyl-CoA (R02765, EC 5.1.99.1). Catalysed by methylmalonyl-CoA/ethylmalonyl-CoA epimerase: SULPSESMR1_00038.
14. (R)-Methylmalonyl-CoA <=> Succinyl-CoA (R00833, EC 5.4.99.2). Catalysed by methylmalonyl-CoA mutase: scpA (SULPSESMR1_00662).

Reaction sequence 2 (genes listed for only part of it)
1. D-Ribulose 1,5-bisphosphate => 2-Phosphoglycolate + 3-Phospho-D-glycerate. Reaction R03140. No gene is listed for this step.
2. 2-Phosphoglycolate => Glycolate. 2-Phosphoglycolate + H2O <=> Glycolate + Orthophosphate (R01334, EC 3.1.3.18). Catalysed by phosphoglycolate phosphatase: gph (SULPSESMR1_01885), gph (SULPSESMR1_02045), ppaX (SULPSESMR1_02575).
3. Glycolate + Oxygen <=> Glyoxylate + Hydrogen peroxide (R00475, EC 1.1.3.15). Catalysed by glycolate dehydrogenase FAD-linked subunit: glcE (SULPSESMR1_03409); glycolate dehydrogenase FAD-binding subunit: glcE (SULPSESMR1_03410); glycolate dehydrogenase iron-sulfur subunit: lutA (SULPSESMR1_03412).
4. Hydrogen peroxide => Oxygen. 2 Hydrogen peroxide <=> Oxygen + 2 H2O (R00009, EC 1.11.1.6). Catalysed by catalase: katA (SULPSESMR1_01177).
5. From the product of step 3: Glyoxylate + L-Glutamate => 2-Oxoglutarate + Glycine. Glycine + 2-Oxoglutarate <=> Glyoxylate + L-Glutamate (R00372, EC 2.6.1.44). Catalysed by alanine-glyoxylate transaminase / serine-glyoxylate transaminase / serine-pyruvate transaminase: SULPSESMR1_02096.
  Alternative to step 5: Glyoxylate => Glycine. L-Alanine + Glyoxylate <=> Pyruvate + Glycine (R00369, EC 2.6.1.44). Catalysed by alanine-glyoxylate transaminase / serine-glyoxylate transaminase / serine-pyruvate transaminase: SULPSESMR1_02096.
6. Glycine => L-Serine. 5,10-Methylenetetrahydrofolate + Glycine + H2O <=> Tetrahydrofolate + L-Serine (R00945, EC 2.1.2.1). Catalysed by glycine hydroxymethyltransferase: glyA2 (SULPSESMR1_02361).
7. L-Serine + Glyoxylate <=> Hydroxypyruvate + Glycine (R00588, EC 2.6.1.45). Catalysed by alanine-glyoxylate transaminase / serine-glyoxylate transaminase / serine-pyruvate transaminase: SULPSESMR1_02096.
8. Hydroxypyruvate => D-Glycerate. D-Glycerate + NAD+ <=> Hydroxypyruvate + NADH + H+ (R01388, EC 1.1.1.26, 1.1.1.81). Catalysed by glyoxylate reductase: SULPSESMR1_00302; glyoxylate/hydroxypyruvate reductase: ghrA (SULPSESMR1_00068), ghrA (SULPSESMR1_02519). Alternatively: D-Glycerate + NADP+ <=> Hydroxypyruvate + NADPH + H+ (R01392, EC 1.1.1.79, 1.1.1.81). Catalysed by glyoxylate/hydroxypyruvate reductase: ghrA.
9. D-Glycerate => 3-Phospho-D-glycerate. Reaction R01514. No gene is listed for this step.
10. From the product of step 7: Glycine => Ammonia. Glycine + Tetrahydrofolate + NAD+ <=> 5,10-Methylenetetrahydrofolate + Ammonia + CO2 + NADH + H+ (R01221, EC 1.4.1.27). Catalysed by glycine cleavage system P protein (glycine dehydrogenase): gcvP (SULPSESMR1_00087); dihydrolipoyl dehydrogenase: lpdV (SULPSESMR1_00017), lpd3 (SULPSESMR1_00381), lpd (SULPSESMR1_01118); glycine cleavage system T protein (aminomethyltransferase): gcvT (SULPSESMR1_00085); glycine cleavage system H protein: gcvH (SULPSESMR1_00086).

Reaction sequence 3 (genes listed for only part of it)
1. Oxaloacetate + Acetyl-CoA <=> Citrate. Citrate + CoA <=> Acetyl-CoA + H2O + Oxaloacetate (R00351, EC 2.3.3.1). Catalysed by citrate synthase: aarA (SULPSESMR1_01786), citA (SULPSESMR1_04147).
2. Citrate <=> cis-Aconitate. Citrate <=> cis-Aconitate + H2O (R01325, EC 4.2.1.3). Catalysed by aconitate hydratase A / 2-methylisocitrate dehydratase: acnA (SULPSESMR1_01049).
3. cis-Aconitate <=> Isocitrate. Isocitrate <=> cis-Aconitate + H2O (R01900, EC 4.2.1.3). Catalysed by aconitate hydratase A / 2-methylisocitrate dehydratase: acnA.
4. Isocitrate => Oxalosuccinate. Isocitrate + NADP+ <=> Oxalosuccinate + NADPH + H+ (R01899, EC 1.1.1.42). Catalysed by isocitrate dehydrogenase: icd (SULPSESMR1_00346), icd (SULPSESMR1_01572).
5. Oxalosuccinate => 2-Oxoglutarate. Oxalosuccinate <=> 2-Oxoglutarate + CO2 (R00268, EC 1.1.1.42). Catalysed by isocitrate dehydrogenase: icd.
6. 2-Oxoglutarate => L-Glutamate. L-Glutamate + NADP+ + H2O <=> 2-Oxoglutarate + Ammonia + NADPH + H+ (R00248, EC 1.4.1.3). Catalysed by glutamate dehydrogenase (NAD(P)+): gdhA (SULPSESMR1_02538), gdhA (SULPSESMR1_03616).
7. L-Glutamate => L-threo-3-Methylaspartate. Reaction R00262. No gene is listed for this step.
8. L-threo-3-Methylaspartate => Mesaconate. Reaction R03696. No gene is listed for this step.
9. Mesaconate => 2-Methylfumaryl-CoA. Reaction R10904. No gene is listed for this step.
10. 2-Methylfumaryl-CoA => L-erythro-3-Methylmalyl-CoA. Reaction R05076 (mch), as in step 8 of reaction sequence 1.
11. L-erythro-3-Methylmalyl-CoA => Glyoxylate. Reaction R00934 (mcl1), as in step 9 of reaction sequence 1.
12. Glyoxylate + Acetyl-CoA <=> L-Malyl-CoA. Reaction R00473 (mcl1), as in step 10 of reaction sequence 1.
13. L-Malyl-CoA => (S)-Malate. Reaction R10612 (mcl2), as in step 11 of reaction sequence 1.
14. (S)-Malate <=> Oxaloacetate. (S)-Malate + NAD+ <=> Oxaloacetate + NADH + H+ (R00342, EC 1.1.1.37). Catalysed by malate dehydrogenase: mdh (SULPSESMR1_00391).

Further reactions
  (S)-Malate <=> Glyoxylate. (S)-Malate + CoA <=> Acetyl-CoA + H2O + Glyoxylate (R00472, EC 2.3.3.9). Catalysed by malate synthase: glcB (SULPSESMR1_01909).
  L-Aspartate + Glyoxylate => Glycine + Oxaloacetate. Glycine + Oxaloacetate <=> Glyoxylate + L-Aspartate (R00373, EC 2.6.1.35). Catalysed by glycine---oxaloacetate transaminase: SULPSESMR1_04891.
  Glycine + Glyoxylate => D-erythro-3-Hydroxyaspartate. D-erythro-3-Hydroxyaspartate <=> Glycine + Glyoxylate (R09718, EC 4.1.3.41). Catalysed by 3-hydroxy-D-aspartate aldolase: dhaa (SULPSESMR1_04893).
  D-erythro-3-Hydroxyaspartate => Iminoaspartate. D-erythro-3-Hydroxyaspartate <=> Iminoaspartate + H2O (R13464, EC 4.2.1.184). Catalysed by (3S)-3-hydroxy-D-aspartate dehydratase: psdht (SULPSESMR1_04892).
  Iminoaspartate => L-Aspartate. L-Aspartate + NAD+ <=> Iminoaspartate + NADH + H+ (R07410, EC 1.4.1.29). Catalysed by iminosuccinate reductase: arcB (SULPSESMR1_04894).
  Formate <=> CO2. Formate + NAD+ <=> H+ + CO2 + NADH (R00519, EC 1.17.1.9). Catalysed by formate dehydrogenase major subunit: SULPSESMR1_02880, fdnG (SULPSESMR1_04856); formate dehydrogenase iron-sulfur subunit: fdhB1 (SULPSESMR1_04857); formate dehydrogenase subunit gamma: fdnI (SULPSESMR1_04858); formate dehydrogenase beta subunit: nqo1 (SULPSESMR1_00841).
  Glycolate <=> Glyoxylate. Glycolate + NADP+ <=> Glyoxylate + NADPH + H+ (R00465, EC 1.1.1.79). Catalysed by glyoxylate/hydroxypyruvate reductase: ghrA.
  Glycolate => Glyoxylate. Glycolate + Acceptor <=> Glyoxylate + Reduced acceptor (R00476, EC 1.1.99.14). Catalysed by glycolate dehydrogenase FAD-linked subunit: glcE; glycolate dehydrogenase FAD-binding subunit: glcE; glycolate dehydrogenase iron-sulfur subunit: lutA.
  Glycolate <=> Glyoxylate. Glycolate + NAD+ <=> Glyoxylate + NADH + H+ (R00717, EC 1.1.1.26). Catalysed by glyoxylate reductase: SULPSESMR1_00302.
  L-Glutamate => L-Glutamine. ATP + L-Glutamate + Ammonia <=> ADP + Orthophosphate + L-Glutamine (R00253, EC 6.3.1.2). Catalysed by glutamine synthetase: ipuC (SULPSESMR1_00029), glnA (SULPSESMR1_00280), puuA (SULPSESMR1_00800), puuA (SULPSESMR1_00802), glnA (SULPSESMR1_01065), puuA (SULPSESMR1_03817), glnT (SULPSESMR1_03830).
  D-Glycerate => 2-Phospho-D-glycerate. D-Glycerate + ATP <=> 2-Phospho-D-glycerate + ADP (R08572, EC 2.7.1.165). Catalysed by glycerate 2-kinase: SULPSESMR1_00602.
  Acetate => Acetyl-CoA. ATP + Acetate + CoA <=> AMP + Diphosphate + Acetyl-CoA (R00235, EC 6.2.1.1). Catalysed by acetyl-CoA synthetase: acsA (SULPSESMR1_01007), acsA (SULPSESMR1_01878), acs (SULPSESMR1_04128).
  4-Hydroxy-2-oxoglutarate <=> Pyruvate + Glyoxylate (R00470, EC 4.1.3.42). Catalysed by 2-dehydro-3-deoxyphosphogluconate aldolase / (4S)-4-hydroxy-2-oxoglutarate aldolase: eda (SULPSESMR1_01001).
  N-Formylderivatives => Formate. N-Formyl-L-glutamate + H2O <=> Formate + L-Glutamate (R00525, EC 3.5.1.68). Catalysed by N-formylglutamate deformylase: SULPSESMR1_03882.
  N-Formylderivatives => Formate. 10-Formyltetrahydrofolate + H2O <=> Formate + Tetrahydrofolate (R00944, EC 3.5.1.10). Catalysed by formyltetrahydrofolate deformylase: purU (SULPSESMR1_03613), purU (SULPSESMR1_03879), purU (SULPSESMR1_04310).

This pathway is Glyoxylate and dicarboxylate metabolism - Pseudosulfitobacter pseudonitzschiae.
KEGG pathway spse00630
Class: Metabolism > Carbohydrate metabolism

Modules complete in this genome
  Ethylmalonyl pathway (M00373)
  Propanoyl-CoA metabolism, propanoyl-CoA => succinyl-CoA (M00741)
  Glycine cleavage system (M00621)
